Path2Models BMID000000141857: Polycyclic aromatic hydrocarbon degradation
Organism: Exiguobacterium sp. (strain ATCC BAA-1283 / AT1b)
1 reaction.
The model assigns no subsystems; reactions are grouped by the KEGG pathway of their KEGG reaction, so a group may be only a fragment of its pathway. Arrows are two-way because the pipeline did not curate directions.

1. Protocatechuate:oxygen 3,4-oxidoreductase (decyclizing), EC 1.13.11.3
   2 H(+) + 3-carboxy-cis,cis-muconate(3-) <-> 3,4-dihydroxybenzoate + dioxygen  (intracellular)